# Fatty acid degradation - Oxynema acuminatum
KEGG pathway oac00071
Organism: Oxynema acuminatum (Prokaryotes > Bacteria > Cyanobacteriota > Oxynema)
Genes are placed on KEGG's reference pathway by orthology. The organism may not use every step.
Class: Metabolism > Lipid metabolism

## Reactions
* Hexadecanoic acid <=> Palmitoyl-CoA. ATP + Hexadecanoic acid + CoA <=> AMP + Palmitoyl-CoA + Diphosphate (R01280, EC 6.2.1.3). Catalysed by long-chain-fatty-acid---CoA ligase: Oscil6304_0038.
* Primary alcohol <=> Aldehyde. Primary alcohol + NAD+ <=> Aldehyde + NADH + H+ (R00623, EC 1.1.1.1). Catalysed by S-(hydroxymethyl)glutathione dehydrogenase / alcohol dehydrogenase: Oscil6304_0594; acetaldehyde dehydrogenase / alcohol dehydrogenase: Oscil6304_2900.
* Aldehyde <=> Fatty acid. Aldehyde + NAD+ + H2O <=> Fatty acid + NADH + H+ (R00631, EC 1.2.1.3). Catalysed by aldehyde dehydrogenase (NAD+): Oscil6304_3674.

## Modules complete in this genome
* beta-Oxidation, acyl-CoA synthesis (M00086)
